A KEGG organism pathway
Organism: Pongo pygmaeus (Bornean orangutan) (Eukaryotes > Animals > Mammals > Primates)
Genes are placed on KEGG's reference pathway by orthology. The organism may not use every step.

## Interactions and regulation (reference wiring, genes placed by orthology)
PTH activates PTH1R.
PTH1R activates GNAS/129021438 [GNAS].
GNAS/129021438 [GNAS] activates ADCY6/ADCY9.
ADCY6/ADCY9 activates 3',5'-Cyclic AMP.
3',5'-Cyclic AMP activates PRKACA/PRKACB/PRKACG.
PRKACA/PRKACB/PRKACG activates TRPV5 by phosphorylation.
Calcitriol binds VDR.
VDR induces expression of TRPV5, CALB1 and SLC8A3/SLC8A2/SLC8A1.
Estradiol-17beta binds ESR1.
ESR1 induces expression of TRPV5, CALB1, ATP2B1 group (ATP2B1, ATP2B3, ATP2B4, ATP2B2) and SLC8A3/SLC8A2/SLC8A1.
RAB11A binds TRPV5.
TRPV5 binds RAB11A.
KL activates ATP1A2 group (ATP1A2, ATP1A4, ATP1A1, ATP1A3, ATP1B2, ATP1B4, ATP1B3, ATP1B1).
ATP1A2 group indirectly activates SLC8A3/SLC8A2/SLC8A1.
KLK2/KLK1 activates BDKRB2.
BDKRB2 activates 129044246 [GNAQ].
129044246 [GNAQ] activates PLCB3 group (PLCB3, PLCB2, PLCB4, PLCB1).
PLCB3 group activates Diacylglycerol.
Diacylglycerol activates PRKCA/PRKCB/PRKCG.
PRKCA/PRKCB/PRKCG activates TRPV5 by phosphorylation.
KL activates TRPV5.
Calcium cation binds CALB1.
Calcium cation dissociates from CALB1.

## Genes
KLK2 (129020782): (RefSeq) kallikrein-2 isoform X1 [K01325; EC 3.4.21.35]
KLK1 (129020784): (RefSeq) kallikrein-1 isoform X1 [K01325; EC 3.4.21.35]
DNM3 (129016666): (RefSeq) dynamin-3 isoform X1 [K01528; EC 3.6.5.5]
DNM1 (129043868): (RefSeq) dynamin-1 isoform X2 [K01528; EC 3.6.5.5]
ATP1A2 (129007354): (RefSeq) sodium/potassium-transporting ATPase subunit alpha-2 [K01539; EC 7.2.2.13]
ATP1A4 (129012984): (RefSeq) sodium/potassium-transporting ATPase subunit alpha-4 [K01539; EC 7.2.2.13]
ATP1A1 (129017546): (RefSeq) sodium/potassium-transporting ATPase subunit alpha-1 [K01539; EC 7.2.2.13]
ATP1A3 (129019859): (RefSeq) sodium/potassium-transporting ATPase subunit alpha-3 isoform X1 [K01539; EC 7.2.2.13]
ATP1B2 (129017829): sodium/potassium-transporting ATPase subunit beta [K01540]
ATP1B4 (129025047): sodium/potassium-transporting ATPase subunit beta [K01540]
ATP1B3 (129032631): sodium/potassium-transporting ATPase subunit beta [K01540]
ATP1B1 (129040805): sodium/potassium-transporting ATPase subunit beta [K01540]
PRKCA (129018207): (RefSeq) protein kinase C alpha type isoform X1 [K02677; EC 2.7.11.13]
BDKRB2 (129013069): B2 bradykinin receptor isoform X1 [K03916]
PRKACA (129019356): (RefSeq) cAMP-dependent protein kinase catalytic subunit alpha isoform X1 [K04345; EC 2.7.11.11]
PRKACB (129034992): (RefSeq) cAMP-dependent protein kinase catalytic subunit beta isoform X1 [K04345; EC 2.7.11.11]
PRKACG (129044040): (RefSeq) cAMP-dependent protein kinase catalytic subunit gamma [K04345; EC 2.7.11.11]
PTH1R (129033399): parathyroid hormone/parathyroid hormone-related peptide receptor isoform X2 [K04585]
129021438: guanine nucleotide-binding protein G(s) subunit alpha [K04632]
GNAS (129021439): guanine nucleotide-binding protein G(s) subunit alpha [K04632]
129044246: guanine nucleotide-binding protein G(q) subunit alpha [K04634]
CLTA (129044560): clathrin light chain A [K04644]
CLTB (129036615): clathrin light chain B [K04645]
CLTC (129018167): clathrin heavy chain [K04646]
CLTCL1 (129022916): clathrin heavy chain [K04646]
TRPV5 (129039970): transient receptor potential cation channel subfamily V member 5 [K04974]
PTH (129007320): parathyroid hormone isoform X1 [K05261]
SLC8A3 (129013017): (RefSeq) sodium/calcium exchanger 3 isoform X3 [K05849]
SLC8A2 (129020452): (RefSeq) sodium/calcium exchanger 2 isoform X1 [K05849]
SLC8A1 (129030095): (RefSeq) sodium/calcium exchanger 1 isoform X3 [K05849]
ATP2B1 (129010473): (RefSeq) plasma membrane calcium-transporting ATPase 1 isoform X1 [K05850; EC 7.2.2.10]
ATP2B3 (129024832): (RefSeq) plasma membrane calcium-transporting ATPase 3 isoform X1 [K05850; EC 7.2.2.10]
ATP2B4 (129032413): (RefSeq) plasma membrane calcium-transporting ATPase 4 isoform X1 [K05850; EC 7.2.2.10]
ATP2B2 (129033201): (RefSeq) plasma membrane calcium-transporting ATPase 2 isoform X1 [K05850; EC 7.2.2.10]
PLCB3 (129008805): (RefSeq) 1-phosphatidylinositol 4,5-bisphosphate phosphodiesterase beta-3 [K05858; EC 3.1.4.11]
PLCB2 (129014406): (RefSeq) 1-phosphatidylinositol 4,5-bisphosphate phosphodiesterase beta-2 isoform X1 [K05858; EC 3.1.4.11]
PLCB4 (129021599): (RefSeq) 1-phosphatidylinositol 4,5-bisphosphate phosphodiesterase beta-4 isoform X5 [K05858; EC 3.1.4.11]
PLCB1 (129022097): (RefSeq) 1-phosphatidylinositol 4,5-bisphosphate phosphodiesterase beta-1 isoform X2 [K05858; EC 3.1.4.11]
RAB11A (129014172): Ras-related protein Rab-11A [K07904]
ADCY6 (129009382): (RefSeq) adenylate cyclase type 6 isoform X2 [K08046; EC 4.6.1.1]
ADCY9 (129016354): (RefSeq) adenylate cyclase type 9 isoform X2 [K08049; EC 4.6.1.1]
VDR (129009694): (RefSeq) vitamin D3 receptor isoform X1 [K08539]
ESR1 (129038137): estrogen receptor alpha [K08550]
AP2A2 (129007777): AP-2 complex subunit alpha [K11824]
AP2A1 (129020464): AP-2 complex subunit alpha [K11824]
AP2B1 (129016586): AP-2 complex subunit beta-1 [K11825]
129024727: AP-2 complex subunit beta-1 [K11825]
AP2M1 (129032377): AP-2 complex subunit mu-1 [K11826]
AP2S1 (129021186): AP-2 complex subunit sigma-1 [K11827]
KL (129011793): (RefSeq) klotho [K14756; EC 3.2.1.31]
CALB1 (129042840): calbindin [K14757]
PRKCB (129015694): (RefSeq) protein kinase C beta type isoform X1 [K19662; EC 2.7.11.13]
PRKCG (129019849): (RefSeq) protein kinase C gamma type [K19663; EC 2.7.11.13]
DNM2 (129020087): (RefSeq) dynamin-2 isoform X1 [K23484; EC 3.6.5.5]

This pathway is Endocrine and other factor-regulated calcium reabsorption - Pongo pygmaeus (Bornean orangutan).
KEGG pathway ppyg04961
Class: Organismal Systems > Excretory system
